L-methionine biosynthesis via salvage pathway in Leptolyngbya iicbica LK

Class: Amino-acid biosynthesis. Proteins placed by automatic annotation (unreviewed entries).

Sub-pathway: S-methyl-5-thio-alpha-D-ribose 1-phosphate from S-methyl-5'-thioadenosine (phosphorylase route)
Step 1 of 1: S-methyl-5'-thioadenosine phosphorylase (EC 2.4.2.28). Genes: mtnP (DYY88_05705, A0A4Q7EHW8)
  S-methyl-5'-thioadenosine + phosphate = 5-(methylsulfanyl)-alpha-D-ribose 1-phosphate + adenine [RHEA:11852]
